Acetyl-CoA biosynthesis in Streptomyces tsukubensis NRRL18488

Class: Metabolic intermediate biosynthesis. Proteins placed by automatic annotation (unreviewed entries).

Sub-pathway: acetyl-CoA from acetate
Step 1 of 2: acetate kinase (EC 2.7.2.1). Genes: ackA (STSU_009975, I2N6D8)
  acetate + ATP = acetyl phosphate + ADP [RHEA:11352]
Step 2 of 2: phosphate acetyltransferase (EC 2.3.1.8). Genes: STSU_009970 (I2N6D7)
  acetyl-CoA + phosphate = acetyl phosphate + CoA [RHEA:19521]
